1,4-dihydroxy-2-naphthoate biosynthesis in Flavobacterium hydrocarbonoxydans

Class: Quinol/quinone metabolism. Proteins placed by automatic annotation (unreviewed entries).

Sub-pathway: 1,4-dihydroxy-2-naphthoate from chorismate
Step 2 of 7: 2-succinyl-5-enolpyruvyl-6-hydroxy-3-cyclohexene-1-carboxylic-acid synthase (EC 2.2.1.9). Genes: menD (GON26_18175, A0A6I4NUW4)
  isochorismate + 2-oxoglutarate + H(+) = 5-enolpyruvoyl-6-hydroxy-2-succinyl-cyclohex-3-ene-1-carboxylate + CO2 [RHEA:25593]
Step 6 of 7: 1,4-dihydroxy-2-naphthoyl-CoA synthase (EC 4.1.3.36). Genes: menB (GON26_18165, A0A6I4NQ31)
  2-succinylbenzoyl-CoA + H(+) = 1,4-dihydroxy-2-naphthoyl-CoA + H2O [RHEA:26562]
